16S rRNA modification in Bibersteinia trehalosi USDA-ARS-USMARC-192

Genome GCF_000347595.1 (Gammaproteobacteria); 12 of 16 orthologous groups present.

- RsmA, 16S rRNA A1518 and A1519 N6-dimethyltransferase RsmA/KsgA/DIM1 (COG0030; EC 2.1.1.182): WQG_RS00455 (WP_015431539.1, 266 aa), WQG_RS07080 (WP_015432834.1, 288 aa)
- RsmB, 16S rRNA C967 or C1407 C5-methylase, RsmB/RsmF family (COG0144; EC 2.1.1.176): WQG_RS02365 (WP_015431887.1, 440 aa)
- RsmC, 16S rRNA G1207 or 23S rRNA G1835 methylase RsmC/RlmG (COG2813; EC 2.1.1.172;EC 2.1.1.174): WQG_RS03695 (WP_015432154.1, 328 aa)
- RsmD, 16S rRNA G966 N2-methylase RsmD (COG0742; EC 2.1.1.171): WQG_RS09855 (WP_015433396.1, 196 aa)
- RsmE, 16S rRNA U1498 N3-methylase RsmE (COG1385; EC 2.1.1.193): WQG_RS07540 (WP_025328944.1, 245 aa)
- RsmG, 16S rRNA G527 N7-methylase RsmG (COG0357; EC 2.1.1.170): WQG_RS00025 (WP_015431450.1, 204 aa)
- RmsH, 16S rRNA C1402 N4-methylase RsmH (COG0275; EC 2.1.1.199): WQG_RS02750 (WP_025328995.1, 315 aa)
- RsmI, 16S rRNA C1402 (ribose-2'-O) methylase RsmI (COG0313; EC 2.1.1.198): WQG_RS08405 (WP_025266827.1, 283 aa)
- RimM, 16S rRNA maturation factor RimM (COG0806): WQG_RS09995 (WP_025266716.1, 175 aa)
- RsuA, 16S rRNA U516 or 23S rRNA U2605 pseudouridylate synthase RsuA (COG1187; EC 5.4.99.19): WQG_RS03100 (WP_015432030.1, 214 aa), WQG_RS04540 (WP_015432316.1, 230 aa), WQG_RS09235 (WP_015433268.1, 331 aa)
- YbeY, 16S rRNA maturation RNase YbeY (COG0319): WQG_RS05045 (WP_015432420.1, 163 aa)
- RlmE, 16S rRNA U1369 methylase RlmE/FtsJ (COG0293): WQG_RS05485 (WP_015432506.1, 208 aa)
Not found in this genome: IMP4 (COG2136), Nop10 (COG2260), Tsr3 (COG2042), GAR1 (COG3277)
